Organism: Petunia axillaris
Source: MapMan bin assignment (PLAZA 5.0)

Component PYL/RCAR (14):
Peaxi162Scf00009g00132, Peaxi162Scf00023g00718, Peaxi162Scf00074g01023, Peaxi162Scf00117g01127, Peaxi162Scf00136g00113, Peaxi162Scf00261g00181, Peaxi162Scf00264g00072, Peaxi162Scf00284g00412, Peaxi162Scf00304g00137, Peaxi162Scf00460g00085, Peaxi162Scf00615g00067, Peaxi162Scf00786g00436, Peaxi162Scf00904g00119, Peaxi162Scf01149g00213

Regulatory phosphatase component (4):
Peaxi162Scf00494g00411, Peaxi162Scf00064g01818, Peaxi162Scf00070g00122, Peaxi162Scf00038g01736

MapMan bin: Phytohormone action > abscisic acid > perception and signalling > receptor activities > cytoplasm-localized receptor complex
Identifier: 11.1.2.1.1
Parent bin: Phytohormone action > abscisic acid > perception and signalling > receptor activities
Child terms with annotated genes: Phytohormone action > abscisic acid > perception and signalling > receptor activities > cytoplasm-localized receptor complex > receptor component PYL/RCAR (14); Phytohormone action > abscisic acid > perception and signalling > receptor activities > cytoplasm-localized receptor complex > regulatory phosphatase component (4)
